RNA biosynthesis > RNA polymerase II-dependent transcription > pre-initiation complex > TFIId basal transcription regulation complex
Cyanidioschyzon merolae, MapMan bin assignment (Mercator4 X4, Ensembl Plants 39)

Identifier: 15.3.2.3
Parent bin: RNA biosynthesis > RNA polymerase II-dependent transcription > pre-initiation complex
Child terms with annotated genes: RNA biosynthesis > RNA polymerase II-dependent transcription > pre-initiation complex > TFIId basal transcription regulation complex > TATA box-binding protein (TBP) component (1); RNA biosynthesis > RNA polymerase II-dependent transcription > pre-initiation complex > TFIId basal transcription regulation complex > TAF2 component (1); RNA biosynthesis > RNA polymerase II-dependent transcription > pre-initiation complex > TFIId basal transcription regulation complex > TAF5 component (1); RNA biosynthesis > RNA polymerase II-dependent transcription > pre-initiation complex > TFIId basal transcription regulation complex > TAF6 component (1); RNA biosynthesis > RNA polymerase II-dependent transcription > pre-initiation complex > TFIId basal transcription regulation complex > TAF7 component (1); RNA biosynthesis > RNA polymerase II-dependent transcription > pre-initiation complex > TFIId basal transcription regulation complex > TAF9 component (1); RNA biosynthesis > RNA polymerase II-dependent transcription > pre-initiation complex > TFIId basal transcription regulation complex > TAF10 component (1); RNA biosynthesis > RNA polymerase II-dependent transcription > pre-initiation complex > TFIId basal transcription regulation complex > TAF11 component (1); RNA biosynthesis > RNA polymerase II-dependent transcription > pre-initiation complex > TFIId basal transcription regulation complex > TAF12 component (1); RNA biosynthesis > RNA polymerase II-dependent transcription > pre-initiation complex > TFIId basal transcription regulation complex > SPT3/TAF13 component (1); RNA biosynthesis > RNA polymerase II-dependent transcription > pre-initiation complex > TFIId basal transcription regulation complex > TAF14 component (1)

RNA biosynthesis > RNA polymerase II-dependent transcription > pre-initiation complex > TFIId basal transcription regulation complex > TATA box-binding protein (TBP) component (1):
- CYME_CMF095C (TATA-box binding protein)

RNA biosynthesis > RNA polymerase II-dependent transcription > pre-initiation complex > TFIId basal transcription regulation complex > TAF2 component (1):
- CYME_CMT566C (TATA-box binding protein-associated factor 2)

RNA biosynthesis > RNA polymerase II-dependent transcription > pre-initiation complex > TFIId basal transcription regulation complex > TAF5 component (1):
CYME_CMI209C

RNA biosynthesis > RNA polymerase II-dependent transcription > pre-initiation complex > TFIId basal transcription regulation complex > TAF6 component (1):
CYME_CMK081C

RNA biosynthesis > RNA polymerase II-dependent transcription > pre-initiation complex > TFIId basal transcription regulation complex > TAF7 component (1):
CYME_CMT479C

RNA biosynthesis > RNA polymerase II-dependent transcription > pre-initiation complex > TFIId basal transcription regulation complex > TAF9 component (1):
CYME_CMO165C

RNA biosynthesis > RNA polymerase II-dependent transcription > pre-initiation complex > TFIId basal transcription regulation complex > TAF10 component (1):
- CMK132C

RNA biosynthesis > RNA polymerase II-dependent transcription > pre-initiation complex > TFIId basal transcription regulation complex > TAF11 component (1):
CYME_CMH222C

RNA biosynthesis > RNA polymerase II-dependent transcription > pre-initiation complex > TFIId basal transcription regulation complex > TAF12 component (1):
CYME_CMS144C

RNA biosynthesis > RNA polymerase II-dependent transcription > pre-initiation complex > TFIId basal transcription regulation complex > SPT3/TAF13 component (1):
CYME_CMD185C

RNA biosynthesis > RNA polymerase II-dependent transcription > pre-initiation complex > TFIId basal transcription regulation complex > TAF14 component (1):
CYME_CMR462C
